Xylan Metabolism in Paenibacillus tianmuensis CGMCC 1 8946
Subsystem of EMBL GEMs Paenibacillus tianmuensis CGMCC 1 8946, a genome-scale metabolic model of Paenibacillus tianmuensis CGMCC 1 8946. It holds 4 reactions and 2 genes.
The model file names no subsystems; reactions are grouped by the subsystem or pathway that their identifiers have in BiGG, VMH, KEGG or MetaCyc, so a group may be only a fragment of its pathway.

1. Xylanase (endo-acting) (extracellular)
   H2O + Xylan (12 backbone units, 3 glcur side chain) -> Xylan (4 backbone units, 1 glcur side chain) + Xylan (8 backbone units, 2 glcur side chain)  (extracellular space)
   Genes: WP_090675651.1

2. Xylanase (endo-acting) (extracellular)
   H2O + Xylan (8 backbone units, 2 glcur side chain) -> 2 Xylan (4 backbone units, 1 glcur side chain)  (extracellular space)
   Genes: WP_090675651.1

3. Exo-xylosidase
   2 H2O + Xylotriose <-> 3 D-Xylose  (cytosol)
   Genes: WP_090676619.1

4. Exo-xylosidase
   H2O + Xylobiose <-> 2 D-Xylose  (cytosol)
   Genes: WP_090676619.1

Genes: WP_090675651.1, WP_090676619.1